Phosphatidylglycerol biosynthesis in Prolemur simus

Class: Phospholipid metabolism. Proteins placed by automatic annotation (unreviewed entries).

Sub-pathway: phosphatidylglycerol from CDP-diacylglycerol
Step 1 of 2: CDP-diacylglycerol--glycerol-3-phosphate 1-phosphatidyltransferase (EC 2.7.8.5). Genes: PGS1 (A0A8C8YZ95)
  a CDP-1,2-diacyl-sn-glycerol + sn-glycerol 3-phosphate = a 1,2-diacyl-sn-glycero-3-phospho-(1'-sn-glycero-3'-phosphate) + CMP + H(+) [RHEA:12593]
